Prephenate biosynthesis in Neptunomonas qingdaonensis

Class: Metabolic intermediate biosynthesis. Proteins placed by automatic annotation (unreviewed entries).

Sub-pathway: prephenate from chorismate
Step 1 of 1: chorismate mutase (EC 5.4.99.5); prephenate dehydratase (EC 4.2.1.51). Genes: SAMN05216175_1027 (A0A1I2MPA4)
  chorismate = prephenate [RHEA:13897]
  prephenate + H(+) = 3-phenylpyruvate + CO2 + H2O [RHEA:21648]
